# Protein homeostasis > ubiquitin-proteasome system > N-degron pathways > Pro/N-degron pathway > GID ubiquitination complex > component RanBPM/GID1

Organism: Quercus lobata
Source: MapMan bin assignment (PLAZA 5.0)

Genes assigned to this bin (1):
- LOC115975096 (ran-binding protein M homolog)

Identifier: 19.2.1.3.1.1
Parent bin: Protein homeostasis > ubiquitin-proteasome system > N-degron pathways > Pro/N-degron pathway > GID ubiquitination complex
